Organism: Fischerella thermalis JSC-11. Proteins placed by automatic annotation (unreviewed entries).

Member: tRNA (guanine(46)-N(7))-methyltransferase (EC 2.1.1.33). Genes: trmB (FJSC11DRAFT_0401, G6FNF4)
  guanosine(46) in tRNA + S-adenosyl-L-methionine = N(7)-methylguanosine(46) in tRNA + S-adenosyl-L-homocysteine [RHEA:42708]

Pathway: N(7)-methylguanine-tRNA biosynthesis (trna modification) in Fischerella thermalis JSC-11.
